# Quorum sensing - Achromobacter aegrifaciens
KEGG pathway aaeg02024
Organism: Achromobacter aegrifaciens (Prokaryotes > Bacteria > Betaproteobacteria > Achromobacter)
Projected from a reference pathway through KEGG orthologs, so not all of it need apply to this organism.
Class: Cellular Processes > Cellular community - prokaryotes

[Interactions and regulation (reference wiring, genes placed by orthology)]
  RA224_01145 [qseC] activates RA224_01150 [qseB] and kdpE by phosphorylation.
  RA224_01150 [qseB] induces expression of flhD and flhC.
  RA224_20370 [rpfF] is linked to pdeR via cis-2-Dodecenoic acid.
  RA224_01185 [crp]/RA224_20905 [crp]/RA224_30805 [crp] induces expression of RA224_31100 [zur].

[Genes]
  hfq (RA224_22235): RNA chaperone Hfq [K03666]
  trpE (RA224_01700): anthranilate synthase component I [K01657; EC 4.1.3.27]
  RA224_01695: aminodeoxychorismate/anthranilate synthase component II [K01658; EC 4.1.3.27]
  RA224_16780: 3-deoxy-7-phosphoheptulonate synthase [K01626; EC 2.5.1.54]
  aroG (RA224_23290): 3-deoxy-7-phosphoheptulonate synthase AroG [K01626; EC 2.5.1.54]
  RA224_21290: PhzF family phenazine biosynthesis protein [K06998; EC 5.3.3.17]
  RA224_01145: ATP-binding protein [K07645; EC 2.7.13.3]
  RA224_01150: response regulator [K07666]
  flhD (RA224_19215): flagellar transcriptional regulator FlhD [K02403]
  flhC (RA224_19210): flagellar transcriptional regulator FlhC [K02402]
  kdpE (RA224_26885): two-component system response regulator KdpE [K07667]
  RA224_09190: glutamate decarboxylase [K01580; EC 4.1.1.15]
  RA224_09165: amino acid permease [K20265]
  trbB (RA224_14445): P-type conjugative transfer ATPase TrbB [K20527; EC 7.4.2.8]
  RA224_14450: TrbC/VirB2 family protein [K20528]
  RA224_14455: VirB3 family type IV secretion system protein [K20529]
  trbE (RA224_14460): conjugal transfer protein TrbE [K20530; EC 7.4.2.8]
  trbJ (RA224_14465): P-type conjugative transfer protein TrbJ [K20266]
  trbL (RA224_14475): P-type conjugative transfer protein TrbL [K07344]
  trbF (RA224_14480): conjugal transfer protein TrbF [K20531]
  trbG (RA224_14485): P-type conjugative transfer protein TrbG [K20532]
  RA224_14490: TrbI/VirB10 family protein [K20533]
  RA224_00125: extracellular solute-binding protein [K02055]
  RA224_08080: ABC transporter substrate-binding protein [K02055]
  RA224_26305: polyamine ABC transporter substrate-binding protein [K02055]
  RA224_08065: ABC transporter permease [K02053]
  RA224_26315: ABC transporter permease [K02053]
  RA224_08070: ABC transporter permease [K02054]
  RA224_26310: ABC transporter permease [K02054]
  RA224_08075: ABC transporter ATP-binding protein [K02052]
  RA224_26340: ABC transporter ATP-binding protein [K02052]
  RA224_00520: ABC transporter substrate-binding protein [K01999]
  RA224_01190: ABC transporter substrate-binding protein [K01999]
  RA224_01805: transporter substrate-binding domain-containing protein [K01999]
  RA224_02230: ABC transporter substrate-binding protein [K01999]
  RA224_02580: ABC transporter substrate-binding protein [K01999]
  RA224_02640: ABC transporter substrate-binding protein [K01999]
  RA224_02865: amino acid ABC transporter substrate-binding protein [K01999]
  RA224_02935: ABC transporter substrate-binding protein [K01999]
  RA224_03125: ABC transporter substrate-binding protein [K01999]
  RA224_03530: ABC transporter substrate-binding protein [K01999]
  RA224_03615: ABC transporter substrate-binding protein [K01999]
  RA224_06585: ABC transporter substrate-binding protein [K01999]
  RA224_06930: ABC transporter substrate-binding protein [K01999]
  RA224_07420: ABC transporter substrate-binding protein [K01999]
  RA224_08010: ABC transporter substrate-binding protein [K01999]
  RA224_08285: ABC transporter substrate-binding protein [K01999]
  RA224_10935: ABC transporter substrate-binding protein [K01999]
  RA224_11645: ABC transporter substrate-binding protein [K01999]
  RA224_12500: branched-chain amino acid ABC transporter substrate-binding protein [K01999]
  RA224_12570: ABC transporter substrate-binding protein [K01999]
  RA224_13380: ABC transporter substrate-binding protein [K01999]
  RA224_16220: ABC transporter substrate-binding protein [K01999]
  RA224_16515: branched-chain amino acid ABC transporter substrate-binding protein [K01999]
  RA224_16570: high-affinity branched-chain amino acid ABC transporter substrate-binding protein [K01999]
  RA224_16655: ABC transporter substrate-binding protein [K01999]
  RA224_17355: amino acid ABC transporter substrate-binding protein [K01999]
  RA224_18645: ABC transporter substrate-binding protein [K01999]
  RA224_19335: transporter substrate-binding domain-containing protein [K01999]
  RA224_19425: ABC transporter substrate-binding protein [K01999]
  RA224_19925: ABC transporter substrate-binding protein [K01999]
  RA224_19990: ABC transporter substrate-binding protein [K01999]
  RA224_20175: ABC transporter substrate-binding protein [K01999]
  RA224_20250: ABC transporter substrate-binding protein [K01999]
  RA224_20720: ABC transporter substrate-binding protein [K01999]
  RA224_23405: ABC transporter substrate-binding protein [K01999]
  RA224_24965: ABC transporter substrate-binding protein [K01999]
  RA224_25270: ABC transporter substrate-binding protein [K01999]
  RA224_25320: ABC transporter substrate-binding protein [K01999]
  RA224_25425: ABC transporter substrate-binding protein [K01999]
  RA224_26035: ABC transporter substrate-binding protein [K01999]
  RA224_27595: ABC transporter substrate-binding protein [K01999]
  RA224_28800: ABC transporter substrate-binding protein [K01999]
  RA224_29120: ABC transporter substrate-binding protein [K01999]
  RA224_29355: ABC transporter substrate-binding protein [K01999]
  RA224_29455: branched-chain amino acid ABC transporter substrate-binding protein [K01999]
  RA224_29785: ABC transporter substrate-binding protein [K01999]
  RA224_29855: ABC transporter substrate-binding protein [K01999]
  RA224_30130: ABC transporter substrate-binding protein [K01999]
  RA224_30360: ABC transporter substrate-binding protein [K01999]
  RA224_30775: ABC transporter substrate-binding protein [K01999]
  RA224_30830: ABC transporter substrate-binding protein [K01999]
  RA224_31705: ABC transporter substrate-binding protein [K01999]
  RA224_31855: substrate-binding domain-containing protein [K01999]
  RA224_02235: branched-chain amino acid ABC transporter permease [K01997]
  RA224_02575: branched-chain amino acid ABC transporter permease [K01997]
  RA224_02880: branched-chain amino acid ABC transporter permease [K01997]
  RA224_02940: branched-chain amino acid ABC transporter permease [K01997]
  RA224_03525: branched-chain amino acid ABC transporter permease [K01997]
  RA224_06570: branched-chain amino acid ABC transporter permease [K01997]
  RA224_07415: branched-chain amino acid ABC transporter permease [K01997]
  RA224_08005: branched-chain amino acid ABC transporter permease [K01997]
  RA224_08280: ABC transporter permease [K01997]
  RA224_10940: branched-chain amino acid ABC transporter permease [K01997]
  RA224_12505: branched-chain amino acid ABC transporter permease [K01997]
  RA224_13370: branched-chain amino acid ABC transporter permease [K01997]
  RA224_16225: branched-chain amino acid ABC transporter permease [K01997]
  livH (RA224_16575): high-affinity branched-chain amino acid ABC transporter permease LivH [K01997]
  RA224_17360: branched-chain amino acid ABC transporter permease [K01997]
  RA224_18640: branched-chain amino acid ABC transporter permease [K01997]
  RA224_19420: branched-chain amino acid ABC transporter permease [K01997]
  RA224_19995: branched-chain amino acid ABC transporter permease [K01997]
  RA224_20170: branched-chain amino acid ABC transporter permease [K01997]
  RA224_20725: branched-chain amino acid ABC transporter permease [K01997]
  RA224_23380: ABC transporter permease [K01997]
  RA224_25275: branched-chain amino acid ABC transporter permease [K01997]
  RA224_25315: branched-chain amino acid ABC transporter permease [K01997]
  RA224_25420: branched-chain amino acid ABC transporter permease [K01997]
  RA224_26040: branched-chain amino acid ABC transporter permease [K01997]
  RA224_27600: branched-chain amino acid ABC transporter permease [K01997]
  RA224_28805: branched-chain amino acid ABC transporter permease [K01997]
  RA224_29115: branched-chain amino acid ABC transporter permease [K01997]
  RA224_29360: branched-chain amino acid ABC transporter permease [K01997]
  RA224_29460: branched-chain amino acid ABC transporter permease [K01997]
  RA224_29780: branched-chain amino acid ABC transporter permease [K01997]
  RA224_29860: branched-chain amino acid ABC transporter permease [K01997]
  RA224_30125: branched-chain amino acid ABC transporter permease [K01997]
  RA224_30780: branched-chain amino acid ABC transporter permease [K01997]
  RA224_30820: branched-chain amino acid ABC transporter permease [K01997]
  RA224_31700: branched-chain amino acid ABC transporter permease [K01997]
  RA224_31870: branched-chain amino acid ABC transporter permease [K01997]
  RA224_02240: branched-chain amino acid ABC transporter permease [K01998]
  RA224_02570: branched-chain amino acid ABC transporter permease [K01998]
  RA224_02875: branched-chain amino acid ABC transporter permease [K01998]
  RA224_02945: branched-chain amino acid ABC transporter permease [K01998]
  RA224_03520: branched-chain amino acid ABC transporter permease [K01998]
  RA224_06565: branched-chain amino acid ABC transporter permease [K01998]
  RA224_07410: branched-chain amino acid ABC transporter permease [K01998]
  RA224_08000: branched-chain amino acid ABC transporter ATP-binding protein/permease [K01995]
  RA224_10945: branched-chain amino acid ABC transporter permease [K01998]
  RA224_12510: ABC transporter ATP-binding protein [K01998]
  RA224_13375: branched-chain amino acid ABC transporter permease [K01998]
  RA224_16230: branched-chain amino acid ABC transporter permease [K01998]
  RA224_16580: high-affinity branched-chain amino acid ABC transporter permease LivM [K01998]
  RA224_17365: branched-chain amino acid ABC transporter permease [K01998]
  RA224_18635: branched-chain amino acid ABC transporter permease [K01998]
  RA224_19415: branched-chain amino acid ABC transporter permease [K01998]
  RA224_20000: branched-chain amino acid ABC transporter permease [K01998]
  RA224_20165: branched-chain amino acid ABC transporter permease [K01998]
  RA224_20730: branched-chain amino acid ABC transporter permease [K01998]
  RA224_25280: branched-chain amino acid ABC transporter permease [K01998]
  RA224_25310: branched-chain amino acid ABC transporter permease [K01998]
  RA224_25415: branched-chain amino acid ABC transporter ATP-binding protein/permease [K01995]
  RA224_26045: branched-chain amino acid ABC transporter permease [K01998]
  RA224_27605: branched-chain amino acid ABC transporter ATP-binding protein/permease [K01995]
  RA224_28810: branched-chain amino acid ABC transporter permease [K01998]
  RA224_29110: branched-chain amino acid ABC transporter permease [K01998]
  RA224_29365: branched-chain amino acid ABC transporter permease [K01998]
  RA224_29465: branched-chain amino acid ABC transporter permease [K01998]
  RA224_29775: branched-chain amino acid ABC transporter ATP-binding protein/permease [K01995]
  RA224_29865: branched-chain amino acid ABC transporter permease [K01998]
  RA224_30120: branched-chain amino acid ABC transporter permease [K01998]
  RA224_30785: branched-chain amino acid ABC transporter ATP-binding protein/permease [K01995]
  RA224_30825: branched-chain amino acid ABC transporter permease [K01998]
  RA224_31695: branched-chain amino acid ABC transporter ATP-binding protein/permease [K01995]
  RA224_31875: branched-chain amino acid ABC transporter permease [K01998]
  RA224_02245: ABC transporter ATP-binding protein [K01995]
  RA224_02565: ABC transporter ATP-binding protein [K01995]
  RA224_02885: ABC transporter ATP-binding protein [K01995]
  RA224_02950: ABC transporter ATP-binding protein [K01995]
  RA224_03515: ABC transporter ATP-binding protein [K01995]
  RA224_06560: ABC transporter ATP-binding protein [K01995]
  RA224_07405: ABC transporter ATP-binding protein [K01995]
  RA224_08275: ABC transporter ATP-binding protein [K01995]
  RA224_10950: ABC transporter ATP-binding protein [K01995]
  RA224_12515: ABC transporter ATP-binding protein [K01995]
  RA224_13365: ABC transporter ATP-binding protein [K01995]
  RA224_16235: ABC transporter ATP-binding protein [K01995]
  livG (RA224_16585): high-affinity branched-chain amino acid ABC transporter ATP-binding protein LivG [K01995]
  RA224_17370: ABC transporter ATP-binding protein [K01995]
  RA224_18630: ABC transporter ATP-binding protein [K01995]
  RA224_19410: ABC transporter ATP-binding protein [K01995]
  RA224_20005: ABC transporter ATP-binding protein [K01995]
  RA224_20160: ABC transporter ATP-binding protein [K01995]
  RA224_20735: ATP-binding cassette domain-containing protein [K01995]
  RA224_23390: ABC transporter ATP-binding protein [K01995]
  RA224_25260: ABC transporter ATP-binding protein [K01995]
  RA224_25305: ABC transporter ATP-binding protein [K01995]
  RA224_26050: ABC transporter ATP-binding protein [K01995]
  RA224_28790: ABC transporter ATP-binding protein [K01995]
  RA224_29105: ABC transporter ATP-binding protein [K01995]
  RA224_29370: ABC transporter ATP-binding protein [K01995]
  RA224_29470: ABC transporter ATP-binding protein [K01995]
  RA224_29870: ABC transporter ATP-binding protein [K01995]
  RA224_30115: ABC transporter ATP-binding protein [K01995]
  RA224_30815: ABC transporter ATP-binding protein [K01995]
  RA224_31860: ABC transporter ATP-binding protein [K01995]
  RA224_02250: ABC transporter ATP-binding protein [K01996]
  RA224_02560: ABC transporter ATP-binding protein [K01996]
  RA224_02890: ABC transporter ATP-binding protein [K01996]
  RA224_02955: ABC transporter ATP-binding protein [K01996]
  RA224_03510: ABC transporter ATP-binding protein [K01996]
  RA224_06555: ABC transporter ATP-binding protein [K01996]
  RA224_07400: ABC transporter ATP-binding protein [K01996]
  RA224_07995: ABC transporter ATP-binding protein [K01996]
  RA224_10955: ABC transporter ATP-binding protein [K01996]
  RA224_12520: ABC transporter ATP-binding protein [K01996]
  RA224_13385: ABC transporter ATP-binding protein [K01996]
  RA224_16240: ABC transporter ATP-binding protein [K01996]
  RA224_16590: ABC transporter ATP-binding protein [K01996]
  RA224_17375: ABC transporter ATP-binding protein [K01996]
  RA224_18625: ABC transporter ATP-binding protein [K01996]
  RA224_19405: ABC transporter ATP-binding protein [K01996]
  RA224_20010: ABC transporter ATP-binding protein [K01996]
  RA224_20155: ABC transporter ATP-binding protein [K01996]
  RA224_20740: ABC transporter ATP-binding protein [K01996]
  RA224_23385: ABC transporter ATP-binding protein [K01996]
  RA224_25265: ABC transporter ATP-binding protein [K01996]
  RA224_25300: ABC transporter ATP-binding protein [K01996]
  RA224_25410: ABC transporter ATP-binding protein [K01996]
  RA224_26055: ABC transporter ATP-binding protein [K01996]
  RA224_27610: ABC transporter ATP-binding protein [K01996]
  RA224_28795: ABC transporter ATP-binding protein [K01996]
  RA224_29100: ABC transporter ATP-binding protein [K01996]
  RA224_29375: ABC transporter ATP-binding protein [K01996]
  RA224_29475: ABC transporter ATP-binding protein [K01996]
  RA224_29770: ABC transporter ATP-binding protein [K01996]
  RA224_29875: ABC transporter ATP-binding protein [K01996]
  RA224_30110: ABC transporter ATP-binding protein [K01996]
  RA224_30790: ABC transporter ATP-binding protein [K01996]
  RA224_30835: ABC transporter ATP-binding protein [K01996]
  RA224_31690: ABC transporter ATP-binding protein [K01996]
  RA224_31865: ABC transporter ATP-binding protein [K01996]
  RA224_01120: polysaccharide lyase family 1 protein [K01728; EC 4.2.2.2]
  RA224_20370: crotonase/enoyl-CoA hydratase family protein [K13816]
  pdeR (RA224_20375): cyclic di-GMP phosphodiesterase [K14051; EC 3.1.4.52]
  RA224_10560: AMP-binding protein [K01897; EC 6.2.1.3]
  RA224_10920: AMP-binding protein [K01897; EC 6.2.1.3]
  RA224_13390: AMP-dependent synthetase/ligase [K01897; EC 6.2.1.3]
  RA224_19935: AMP-binding protein [K01897; EC 6.2.1.3]
  RA224_20020: AMP-binding protein [K01897; EC 6.2.1.3]
  RA224_24310: AMP-binding protein [K01897; EC 6.2.1.3]
  RA224_26020: AMP-binding protein [K01897; EC 6.2.1.3]
  RA224_27880: class I adenylate-forming enzyme family protein [K01897; EC 6.2.1.3]
  RA224_28315: AMP-binding protein [K01897; EC 6.2.1.3]
  RA224_30810: AMP-binding protein [K01897; EC 6.2.1.3]
  RA224_01185: Crp/Fnr family transcriptional regulator [K10914]
  RA224_20905: Crp/Fnr family transcriptional regulator [K10914]
  RA224_30805: Crp/Fnr family transcriptional regulator [K10914]
  RA224_31100: Fur family transcriptional regulator [K09823]
  ribD (RA224_29025): bifunctional diaminohydroxyphosphoribosylaminopyrimidine deaminase/5-amino-6-(5-phosphoribosylamino)uracil reductase RibD [K11752; EC 3.5.4.26, 1.1.1.193]
  RA224_17625: efflux RND transporter periplasmic adaptor subunit [K18306]
  RA224_25730: efflux RND transporter periplasmic adaptor subunit [K18306]
  RA224_17630: efflux RND transporter permease subunit [K18307]
  RA224_25725: MexW/MexI family multidrug efflux RND transporter permease subunit [K18307]
  RA224_02840: efflux transporter outer membrane subunit [K18139]
  RA224_04420: efflux transporter outer membrane subunit [K18139]
  RA224_11175: efflux transporter outer membrane subunit [K18139]
  adeC (RA224_19300): AdeC/AdeK/OprM family multidrug efflux complex outer membrane factor [K18139]
  RA224_22545: efflux transporter outer membrane subunit [K18139]
  oprZ (RA224_25710): multidrug efflux RND transporter outer membrane subunit OprZ [K18139]
  RA224_27685: efflux transporter outer membrane subunit [K18139]
  RA224_00670: ABC transporter substrate-binding protein [K02035]
  RA224_01270: ABC transporter substrate-binding protein [K02035]
  RA224_01955: ABC transporter substrate-binding protein [K02035]
  RA224_01970: ABC transporter substrate-binding protein [K02035]
  RA224_04585: ABC transporter substrate-binding protein [K02035]
  RA224_05505: ABC transporter substrate-binding protein [K02035]
  RA224_10765: ABC transporter substrate-binding protein [K02035]
  RA224_11775: ABC transporter substrate-binding protein [K02035]
  RA224_14155: ABC transporter substrate-binding protein [K02035]
  RA224_15340: ABC transporter substrate-binding protein [K02035]
  RA224_17485: ABC transporter substrate-binding protein [K02035]
  RA224_18440: ABC transporter substrate-binding protein [K02035]
  RA224_19490: ABC transporter substrate-binding protein [K02035]
  RA224_21475: ABC transporter substrate-binding protein [K02035]
  RA224_22945: ABC transporter substrate-binding protein [K02035]
  RA224_24895: ABC transporter substrate-binding protein [K02035]
  RA224_25685: ABC transporter substrate-binding protein [K02035]
  RA224_25790: ABC transporter substrate-binding protein [K02035]
  RA224_25815: ABC transporter substrate-binding protein [K02035]
  RA224_26205: ABC transporter substrate-binding protein [K02035]
  RA224_26775: ABC transporter substrate-binding protein [K02035]
  RA224_27535: ABC transporter substrate-binding protein [K02035]
  RA224_32230: ABC transporter substrate-binding protein [K02035]
  RA224_00665: ABC transporter permease [K02033]
  RA224_01260: ABC transporter permease [K02033]
  RA224_01950: ABC transporter permease [K02033]
  RA224_04580: ABC transporter permease [K02033]
  RA224_05500: ABC transporter permease [K02033]
  RA224_10770: ABC transporter permease [K02033]
  RA224_11770: ABC transporter permease [K02033]
  RA224_14175: ABC transporter permease [K02033]
  RA224_15335: ABC transporter permease [K02033]
  RA224_17490: ABC transporter permease [K02033]
  RA224_18435: ABC transporter permease [K02033]
  RA224_19485: ABC transporter permease [K02033]
  RA224_21480: ABC transporter permease [K02033]
  RA224_22940: ABC transporter permease [K02033]
  RA224_24890: ABC transporter permease [K02033]
  RA224_25835: ABC transporter permease [K02033]
  RA224_26210: ABC transporter permease [K02033]
  RA224_26780: ABC transporter permease [K02033]
  RA224_27530: ABC transporter permease [K02033]
  RA224_32235: ABC transporter permease [K02033]
  RA224_00660: ABC transporter permease [K02034]
  RA224_01265: ABC transporter permease [K02034]
  RA224_01945: ABC transporter permease [K02034]
  RA224_04575: ABC transporter permease [K02034]
  RA224_05495: ABC transporter permease [K02034]
  RA224_10775: ABC transporter permease [K02034]
  RA224_11765: ABC transporter permease [K02034]
  RA224_14170: ABC transporter permease [K02034]
  RA224_15330: ABC transporter permease [K02034]
  RA224_17495: ABC transporter permease [K02034]
  RA224_18430: ABC transporter permease [K02034]
  RA224_19480: ABC transporter permease [K02034]
  RA224_21485: ABC transporter permease [K02034]
  RA224_22935: ABC transporter permease [K02034]
  RA224_24885: ABC transporter permease [K02034]
  RA224_25830: ABC transporter permease [K02034]
  RA224_26215: ABC transporter permease [K02034]
  RA224_26785: ABC transporter permease [K02034]
  RA224_27525: ABC transporter permease [K02034]
  RA224_32240: ABC transporter permease [K02034]
  RA224_00655: ABC transporter ATP-binding protein [K02031]
  RA224_01940: ABC transporter ATP-binding protein [K02031]
  RA224_04570: ABC transporter ATP-binding protein [K02031]
  RA224_05490: ABC transporter ATP-binding protein [K02031]
  RA224_10780: dipeptide ABC transporter ATP-binding protein [K02031]
  RA224_11780: dipeptide ABC transporter ATP-binding protein [K02031]
  RA224_14165: ABC transporter ATP-binding protein [K02031]
  RA224_15325: ABC transporter ATP-binding protein [K02031]
  RA224_17500: ABC transporter ATP-binding protein [K02031]
  RA224_18425: ABC transporter ATP-binding protein [K02031]
  RA224_19475: dipeptide ABC transporter ATP-binding protein [K02031]
  RA224_21490: ABC transporter ATP-binding protein [K02031]
  RA224_22920: ABC transporter ATP-binding protein [K02031]
  RA224_24880: ABC transporter ATP-binding protein [K02031]
  RA224_25825: ABC transporter ATP-binding protein [K02031]
  RA224_26220: ABC transporter ATP-binding protein [K02031]
  RA224_26790: ABC transporter ATP-binding protein [K02031]
  RA224_27520: ABC transporter ATP-binding protein [K02031]
  RA224_32245: ABC transporter ATP-binding protein [K02031]
  RA224_01935: ATP-binding cassette domain-containing protein [K02032]
  RA224_05485: ATP-binding cassette domain-containing protein [K02032]
  RA224_14160: ATP-binding cassette domain-containing protein [K02032]
  RA224_15320: ATP-binding cassette domain-containing protein [K02032]
  RA224_17505: ATP-binding cassette domain-containing protein [K02032]
  RA224_18420: ATP-binding cassette domain-containing protein [K02032]
  RA224_22915: ATP-binding cassette domain-containing protein [K02032]
  RA224_26225: dipeptide ABC transporter ATP-binding protein [K02032]
  RA224_26795: ABC transporter ATP-binding protein [K02032]
  RA224_27515: ATP-binding cassette domain-containing protein [K02032]
  RA224_32250: ATP-binding cassette domain-containing protein [K02032]
  yidC (RA224_32285): membrane protein insertase YidC [K03217]
  secE (RA224_32030): preprotein translocase subunit SecE [K03073]
  secG (RA224_26475): preprotein translocase subunit SecG [K03075]
  secY (RA224_31775): preprotein translocase subunit SecY [K03076]
  yajC (RA224_06910): preprotein translocase subunit YajC [K03210]
  RA224_07775: preprotein translocase subunit SecA [K03070; EC 7.4.2.8]
  secA (RA224_28390): preprotein translocase subunit SecA [K03070; EC 7.4.2.8]
  ftsY (RA224_04860): signal recognition particle-docking protein FtsY [K03110]
  secB (RA224_30250): protein-export chaperone SecB [K03071]
  ffh (RA224_03350): signal recognition particle protein [K03106; EC 3.6.5.4]
  RA224_19545: phospholipase C, phosphocholine-specific [K01114; EC 3.1.4.3]
